Isopentenyl diphosphate biosynthesis via DXP pathway in Stanieria cyanosphaera PCC 7437

Class: Isoprenoid biosynthesis. Proteins placed by automatic annotation (unreviewed entries).

Sub-pathway: isopentenyl diphosphate from 1-deoxy-D-xylulose 5-phosphate
Step 1 of 6: 1-deoxy-D-xylulose-5-phosphate reductoisomerase (EC 1.1.1.267). Genes: dxr (Sta7437_1236, K9XRX4)
  2-C-methyl-D-erythritol 4-phosphate + NADP(+) = 1-deoxy-D-xylulose 5-phosphate + NADPH + H(+) [RHEA:13717]
Step 2 of 6: 2-C-methyl-D-erythritol 4-phosphate cytidylyltransferase (EC 2.7.7.60). Genes: ispD (Sta7437_2032, K9XU45)
  2-C-methyl-D-erythritol 4-phosphate + CTP + H(+) = 4-CDP-2-C-methyl-D-erythritol + diphosphate [RHEA:13429]
Step 3 of 6: 4-(cytidine 5'-diphospho)-2-C-methyl-D-erythritol kinase (EC 2.7.1.148). Genes: ispE (Sta7437_3136, K9XYB1)
  4-CDP-2-C-methyl-D-erythritol + ATP = 4-CDP-2-C-methyl-D-erythritol 2-phosphate + ADP + H(+) [RHEA:18437]
Step 4 of 6: 2-C-methyl-D-erythritol 2,4-cyclodiphosphate synthase (EC 4.6.1.12). Genes: ispF (Sta7437_1926, K9XUZ3)
  4-CDP-2-C-methyl-D-erythritol 2-phosphate = 2-C-methyl-D-erythritol 2,4-cyclic diphosphate + CMP [RHEA:23864]
Step 5 of 6: (E)-4-hydroxy-3-methylbut-2-enyl-diphosphate synthase (ferredoxin) (EC 1.17.7.1). Genes: ispG (Sta7437_2140, K9XUF3)
  (2E)-4-hydroxy-3-methylbut-2-enyl diphosphate + 2 oxidized [2Fe-2S]-[ferredoxin] + H2O = 2-C-methyl-D-erythritol 2,4-cyclic diphosphate + 2 reduced [2Fe-2S]-[ferredoxin] + H(+) [RHEA:26119]
Step 6 of 6: 4-hydroxy-3-methylbut-2-enyl diphosphate reductase (EC 1.17.7.4). Genes: ispH (Sta7437_2316, K9XTJ5)
  isopentenyl diphosphate + 2 oxidized [2Fe-2S]-[ferredoxin] + H2O = (2E)-4-hydroxy-3-methylbut-2-enyl diphosphate + 2 reduced [2Fe-2S]-[ferredoxin] + 2 H(+) [RHEA:24488]
  dimethylallyl diphosphate + 2 oxidized [2Fe-2S]-[ferredoxin] + H2O = (2E)-4-hydroxy-3-methylbut-2-enyl diphosphate + 2 reduced [2Fe-2S]-[ferredoxin] + 2 H(+) [RHEA:24825]
